Organism: Gluconobacter kanchanaburiensis NBRC 103587. Proteins placed by automatic annotation (unreviewed entries).

Member: 6-carboxytetrahydropterin synthase (EC 4.1.2.50). Genes: GKA01_19580 (A0A511BAG3)
  7,8-dihydroneopterin 3'-triphosphate + H2O = 6-carboxy-5,6,7,8-tetrahydropterin + triphosphate + acetaldehyde + 2 H(+) [RHEA:27966]
Member: 7-carboxy-7-deazaguanine synthase (EC 4.3.99.3). Genes: queE (GKA01_19560, A0A511B8L9)
  6-carboxy-5,6,7,8-tetrahydropterin + H(+) = 7-carboxy-7-carbaguanine + NH4(+) [RHEA:27974]
Member: 7-cyano-7-deazaguanine synthase (EC 6.3.4.20). Genes: queC (GKA01_19570, A0A511B8I9)
  7-carboxy-7-carbaguanine + NH4(+) + 2 ATP = 7-cyano-7-carbaguanine + 2 AMP + 2 diphosphate + 2 H(+) [RHEA:27982]

Pathway: 7-cyano-7-deazaguanine biosynthesis (purine metabolism) in Gluconobacter kanchanaburiensis NBRC 103587.
